Organism: Brassica oleracea
Source: MapMan bin assignment (PLAZA 5.0)

Catalytic subunit REV3 (1):
BolC6t38955H

Processivity subunit REV7 (1):
BolC8t51982H

MapMan bin: DNA damage response > DNA repair polymerase activities > DNA polymerase zeta heterodimer
Identifier: 14.2.6
Parent bin: DNA damage response > DNA repair polymerase activities
Child terms with annotated genes: DNA damage response > DNA repair polymerase activities > DNA polymerase zeta heterodimer > catalytic subunit REV3 (1); DNA damage response > DNA repair polymerase activities > DNA polymerase zeta heterodimer > processivity subunit REV7 (1)
